Tetrahydrofolate interconversion in Nitrosomonas mobilis

Class: One-carbon metabolism. Proteins placed by automatic annotation (unreviewed entries).

Member: glycine hydroxymethyltransferase (EC 2.1.2.1). Genes: glyA (NSMM_110011, A0A1G5SAK0)
  (6R)-5,10-methylene-5,6,7,8-tetrahydrofolate + glycine + H2O = (6S)-5,6,7,8-tetrahydrofolate + L-serine [RHEA:15481]
Member: methylenetetrahydrofolate reductase (NADH) (EC 1.5.1.54); methylenetetrahydrofolate reductase [NAD(P)H] (EC 1.5.1.20). Genes: metF (NSMM_240048, A0A1G5SBS6)
  (6S)-5-methyl-5,6,7,8-tetrahydrofolate + NAD(+) = (6R)-5,10-methylene-5,6,7,8-tetrahydrofolate + NADH + H(+) [RHEA:19821]
Member: methenyltetrahydrofolate cyclohydrolase (EC 3.5.4.9); methylenetetrahydrofolate dehydrogenase (NADP(+)) (EC 1.5.1.5). Genes: folD (NSMM_470006, A0A1G5SG11)
  (6R)-5,10-methenyltetrahydrofolate + H2O = (6R)-10-formyltetrahydrofolate + H(+) [RHEA:23700]
  (6R)-5,10-methylene-5,6,7,8-tetrahydrofolate + NADP(+) = (6R)-5,10-methenyltetrahydrofolate + NADPH [RHEA:22812]
